Organism: Homo sapiens

Components:
THBS4 (Thrombospondin-4, UniProt P35443)
THBS3 (Thrombospondin-3, UniProt P49746)
CORO7 (Coronin-7, UniProt P57737)

hu.MAP: huMAP3_07505.1
Evidence: machine learning method evidence used in automatic assertion (ECO:0008004)

Complex: Predicted complex CORO7-THBS3-THBS4
Complex Portal accession: CPX-24301